A KEGG organism pathway
Organism: Saccharopolyspora erythraea (Prokaryotes > Bacteria > Actinomycetota > Saccharopolyspora)
Genes are placed on KEGG's reference pathway by orthology. The organism may not use every step.

[Genes]
* SACE_6854: DNA-directed RNA polymerase, beta subunit [K03043; EC 2.7.7.6]
* SACE_6853: DNA-directed RNA polymerase, beta' subunit [K03046; EC 2.7.7.6]
* SACE_6803: DNA-directed RNA polymerase, alpha subunit [K03040; EC 2.7.7.6]
* SACE_2101: DNA-directed RNA polymerase subunit omega [K03060; EC 2.7.7.6]

The pathway described above: RNA polymerase - Saccharopolyspora erythraea
KEGG pathway sen03020
Class: Genetic Information Processing > Transcription
